MapMan bin: Protein homeostasis > ubiquitin-proteasome system > ubiquitin-fold protein conjugation > ubiquitin conjugation (ubiquitylation) > ubiquitin-ligase E3 activities > RING-domain E3 ligase activities > RING-H2-class ligase activities > ubiquitin protein ligase (RFI2)
Species: Brassica rapa
Database: MapMan bin assignment (PLAZA 5.0)
Identifier: 19.2.2.1.4.3.3.6
Parent bin: Protein homeostasis > ubiquitin-proteasome system > ubiquitin-fold protein conjugation > ubiquitin conjugation (ubiquitylation) > ubiquitin-ligase E3 activities > RING-domain E3 ligase activities > RING-H2-class ligase activities

Genes assigned to this bin (5):
- BraA01t04476Z
- BraA03t12593Z
- BraA03t13672Z
- BraA05t19023Z
- BraA05t19075Z
